Biotin biosynthesis in Fusarium phyllophilum

Class: Cofactor biosynthesis. Proteins placed by automatic annotation (unreviewed entries).

Other members. Genes: FPHYL_339 (A0A8H5KEB1)
